Glycolate biosynthesis in Photorhabdus asymbiotica subsp. asymbiotica ATCC 43949

Class: Organic acid metabolism. Proteins placed by automatic annotation (unreviewed entries).

Sub-pathway: glycolate from 2-phosphoglycolate
Step 1 of 1: phosphoglycolate phosphatase (EC 3.1.3.18). Genes: gph (PAU_00067, C7BTZ8)
  2-phosphoglycolate + H2O = glycolate + phosphate [RHEA:14369]
